Organism: Aminobacter aganoensis. Proteins placed by automatic annotation (unreviewed entries).

Sub-pathway: sulfite from sulfate
Step 1 of 3: sulfate adenylyltransferase (EC 2.7.7.4). Genes: cysD (GGR00_001337, A0A7X0F5R7)
  sulfate + ATP + H(+) = adenosine 5'-phosphosulfate + diphosphate [RHEA:18133]
Step 1 of 3: sulfate adenylyltransferase (EC 2.7.7.4); adenylyl-sulfate kinase (EC 2.7.1.25). Genes: cysN (GGR00_001336, A0A7X0F5M5)
  sulfate + ATP + H(+) = adenosine 5'-phosphosulfate + diphosphate [RHEA:18133]
  adenosine 5'-phosphosulfate + ATP = 3'-phosphoadenylyl sulfate + ADP + H(+) [RHEA:24152]

Pathway: hydrogen sulfide biosynthesis (sulfur metabolism) in Aminobacter aganoensis.
